Phenylalanine, tyrosine and tryptophan biosynthesis - Clostridium cellulovorans
KEGG pathway ccb00400
Organism: Clostridium cellulovorans (Prokaryotes > Bacteria > Clostridia > Clostridium)
The steps and any description are KEGG's general ones. This genome's genes are matched to them by orthology.
Class: Metabolism > Amino acid metabolism

## Tryptophan biosynthesis, chorismate => tryptophan (module M00023, complete in this genome)
Step 1: Chorismate => Anthranilate. Chorismate + Ammonia <=> Anthranilate + Pyruvate + H2O (R00985, EC 4.1.3.27). Catalysed by anthranilate synthase: Clocel_2158. Alternatively: Chorismate + L-Glutamine <=> Anthranilate + Pyruvate + L-Glutamate (R00986, EC 4.1.3.27). Catalysed by anthranilate synthase: Clocel_2158.
Step 2: Anthranilate <=> N-(5-Phospho-D-ribosyl)anthranilate. N-(5-Phospho-D-ribosyl)anthranilate + Diphosphate <=> Anthranilate + 5-Phospho-alpha-D-ribose 1-diphosphate (R01073, EC 2.4.2.18). Catalysed by anthranilate phosphoribosyltransferase: Clocel_2163.
Step 3: N-(5-Phospho-D-ribosyl)anthranilate <=> 1-(2-Carboxyphenylamino)-1-deoxy-D-ribulose 5-phosphate (R03509, EC 5.3.1.24). Catalysed by phosphoribosylanthranilate isomerase: Clocel_2161.
Step 4: 1-(2-Carboxyphenylamino)-1-deoxy-D-ribulose 5-phosphate <=> Indoleglycerol phosphate. 1-(2-Carboxyphenylamino)-1-deoxy-D-ribulose 5-phosphate <=> Indoleglycerol phosphate + CO2 + H2O (R03508, EC 4.1.1.48). Catalysed by indole-3-glycerol phosphate synthase: Clocel_2162.
Step 5: Indoleglycerol phosphate <=> L-Tryptophan. L-Serine + Indoleglycerol phosphate <=> L-Tryptophan + D-Glyceraldehyde 3-phosphate + H2O (R02722, EC 4.2.1.20). Catalysed by tryptophan synthase alpha chain: Clocel_2159; tryptophan synthase beta chain: Clocel_2160; tryptophan synthase beta chain: Clocel_2504.

## Shikimate pathway, phosphoenolpyruvate + erythrose-4P => chorismate (module M00022, partly present)
Step 1: Phosphoenolpyruvate + D-Erythrose 4-phosphate => 2-Dehydro-3-deoxy-D-arabino-heptonate 7-phosphate. Phosphoenolpyruvate + D-Erythrose 4-phosphate + H2O <=> 2-Dehydro-3-deoxy-D-arabino-heptonate 7-phosphate + Orthophosphate (R01826, EC 2.5.1.54). Catalysed by 3-deoxy-7-phosphoheptulonate synthase: Clocel_1300; 3-deoxy-7-phosphoheptulonate synthase: Clocel_0337.
Step 2: 2-Dehydro-3-deoxy-D-arabino-heptonate 7-phosphate => 3-Dehydroquinate. 2-Dehydro-3-deoxy-D-arabino-heptonate 7-phosphate <=> 3-Dehydroquinate + Orthophosphate (R03083, EC 4.2.3.4). Catalysed by 3-dehydroquinate synthase: Clocel_2693.
Step 3: 3-Dehydroquinate <=> 3-Dehydroshikimate. 3-Dehydroquinate <=> 3-Dehydroshikimate + H2O (R03084, EC 4.2.1.10). Catalysed by 3-dehydroquinate dehydratase II: Clocel_0079.
Step 4: 3-Dehydroshikimate <=> Shikimate. Reaction R02413. No gene is listed for this step.
Step 5: Shikimate => Shikimate 3-phosphate. ATP + Shikimate <=> ADP + Shikimate 3-phosphate (R02412, EC 2.7.1.71). Catalysed by shikimate kinase: Clocel_0332.
Step 6: Shikimate 3-phosphate <=> 5-O-(1-Carboxyvinyl)-3-phosphoshikimate. Phosphoenolpyruvate + Shikimate 3-phosphate <=> Orthophosphate + 5-O-(1-Carboxyvinyl)-3-phosphoshikimate (R03460, EC 2.5.1.19). Catalysed by 3-phosphoshikimate 1-carboxyvinyltransferase: Clocel_0335, Clocel_3000.
Step 7: 5-O-(1-Carboxyvinyl)-3-phosphoshikimate => Chorismate. 5-O-(1-Carboxyvinyl)-3-phosphoshikimate <=> Chorismate + Orthophosphate (R01714, EC 4.2.3.5). Catalysed by chorismate synthase: Clocel_0078, Clocel_0334.

## Tyrosine biosynthesis, chorismate => HPP => tyrosine (module M00025, partly present)
Step 1: Chorismate <=> Prephenate (R01715, EC 5.4.99.5). Catalysed by chorismate mutase / prephenate dehydratase: Clocel_0333.
Step 2: Prephenate <=> 3-(4-Hydroxyphenyl)pyruvate. Prephenate + NAD+ <=> 3-(4-Hydroxyphenyl)pyruvate + CO2 + NADH + H+ (R01728, EC 1.3.1.12). Catalysed by prephenate dehydrogenase: Clocel_0336.
Step 3: 3-(4-Hydroxyphenyl)pyruvate <=> L-Tyrosine. L-Tyrosine + 2-Oxoglutarate <=> 3-(4-Hydroxyphenyl)pyruvate + L-Glutamate (R00734, EC 2.6.1.1, 2.6.1.9). Catalysed by aspartate aminotransferase: Clocel_3812, Clocel_2059; histidinol-phosphate aminotransferase: Clocel_3179; aspartate aminotransferase: Clocel_1948.

## Further reactions
  Prephenate => Phenylpyruvate. Prephenate <=> Phenylpyruvate + H2O + CO2 (R01373, EC 4.2.1.51). Catalysed by chorismate mutase / prephenate dehydratase: Clocel_0333.
  Phenylpyruvate <=> L-Phenylalanine. L-Phenylalanine + 2-Oxoglutarate <=> Phenylpyruvate + L-Glutamate (R00694, EC 2.6.1.1, 2.6.1.9). Catalysed by aspartate aminotransferase: Clocel_3812, Clocel_2059; histidinol-phosphate aminotransferase: Clocel_3179; aspartate aminotransferase: Clocel_1948.
  L-Arogenate => L-Phenylalanine. L-Arogenate <=> L-Phenylalanine + H2O + CO2 (R00691, EC 4.2.1.51). Catalysed by chorismate mutase / prephenate dehydratase: Clocel_0333.
  Indoleglycerol phosphate <=> Indole. Indoleglycerol phosphate <=> Indole + D-Glyceraldehyde 3-phosphate (R02340, EC 4.2.1.20). Catalysed by tryptophan synthase alpha chain: Clocel_2159; tryptophan synthase beta chain: Clocel_2160; tryptophan synthase beta chain: Clocel_2504.
  Indole => L-Tryptophan. L-Serine + Indole <=> L-Tryptophan + H2O (R00674, EC 4.2.1.20). Catalysed by tryptophan synthase alpha chain: Clocel_2159; tryptophan synthase beta chain: Clocel_2160; tryptophan synthase beta chain: Clocel_2504.

## Modules complete in this genome
  Tryptophan biosynthesis, chorismate => tryptophan (M00023)
